# Protein biosynthesis > ribosome biogenesis > rRNA maturation > rRNA methylation > NSUN-group-IV rRNA methyltransferase

Organism: Solanum tuberosum
Source: MapMan bin assignment (Mercator4 v7, UniTato)

Genes assigned to this bin (1):
- Soltu.DM.07G014830

Identifier: 17.1.1.10.23
Parent bin: Protein biosynthesis > ribosome biogenesis > rRNA maturation > rRNA methylation
